One subsystem of Roseitalea-porphyridii (paromita98/RECONSTRUCTION-OF-GENOME-SCALE-METABOLIC-MODEL), a genome-scale metabolic model of Roseitalea porphyridii: 3 reactions and 6 genes.

- L-methylmalonyl-CoA ⇌ Succinyl-CoA in the cytosol. (R)-Methylmalonyl-CoA CoA-carbonylmutase (EC 5.4.99.2), encoded by NZ_CP036532_1_2523863_2521761.
- Succinate + Propionyl-CoA ⇌ Succinyl-CoA + Propionate in the cytosol. Propanoyl-CoA: succinate CoA-transferase (EC 2.8.3.27), no gene assigned.
- H+ + L-methylmalonyl-CoA → CO2 + Propionyl-CoA in the cytosol. methylmalonyl-CoA carboxy-lyase (EC 4.1.1.9), encoded by NZ_CP036532_1_1339208_1340461 or NZ_CP036532_1_139634_140842 or NZ_CP036532_1_2009798_2008281 or NZ_CP036532_1_2097722_2096217 or NZ_CP036532_1_2526525_2527781.

Genes: NZ_CP036532_1_2523863_2521761, NZ_CP036532_1_1339208_1340461, NZ_CP036532_1_139634_140842, NZ_CP036532_1_2009798_2008281, NZ_CP036532_1_2097722_2096217, NZ_CP036532_1_2526525_2527781

Subsystem: conversion of succinate to propanoate